Organism: Nocardioides aurantiacus. Proteins placed by automatic annotation (unreviewed entries).

Sub-pathway: L-serine from 3-phospho-D-glycerate
Step 1 of 3: phosphoglycerate dehydrogenase (EC 1.1.1.95); 2-oxoglutarate reductase (EC 1.1.1.399). Genes: EDD33_3101 (A0A3N2CXF9)
  (2R)-3-phosphoglycerate + NAD(+) = 3-phosphooxypyruvate + NADH + H(+) [RHEA:12641]
  (R)-2-hydroxyglutarate + NAD(+) = 2-oxoglutarate + NADH + H(+) [RHEA:49612]
Step 2 of 3: phosphoserine transaminase (EC 2.6.1.52). Genes: EDD33_0799 (A0A3N2CRH4)
  O-phospho-L-serine + 2-oxoglutarate = 3-phosphooxypyruvate + L-glutamate [RHEA:14329]
  4-(phosphooxy)-L-threonine + 2-oxoglutarate = (R)-3-hydroxy-2-oxo-4-phosphooxybutanoate + L-glutamate [RHEA:16573]
Step 3 of 3: phosphoserine phosphatase (EC 3.1.3.3). Genes: EDD33_1520 (A0A3N2CT05)
  O-phospho-L-serine + H2O = L-serine + phosphate [RHEA:21208]
  O-phospho-D-serine + H2O = D-serine + phosphate [RHEA:24873]

Pathway: L-serine biosynthesis (amino-acid biosynthesis) in Nocardioides aurantiacus.
